MapMan bin: Vesicle trafficking > post-Golgi trafficking > target membrane fusion > membrane fusion complexes > Qb-type SNARE components > GOS-group component
Species: Brachypodium distachyon
Database: MapMan bin assignment (PLAZA 5.0)
Identifier: 22.3.5.1.2.3
Parent bin: Vesicle trafficking > post-Golgi trafficking > target membrane fusion > membrane fusion complexes > Qb-type SNARE components

Genes assigned to this bin (2):
- LOC100839146 (Golgi SNAP receptor complex member 1-1)
- LOC100829101 (Golgi SNAP receptor complex member 1-2)
